Exchange and demand reactions in Massilimaliae massiliensis Marseille P2963
Subsystem of EMBL GEMs Massilimaliae massiliensis Marseille P2963, a genome-scale metabolic model of Massilimaliae massiliensis Marseille P2963. It holds 138 reactions.

Boundary reactions, extracellular space, both ways: (R)-Propane-1,2-diol; D-Glucose; H2O; H+; L-Leucine; L-alanine-D-glutamate-meso-2,6-diaminoheptanedioate; 4-Aminobenzoate; L-Alanine; Chloride; L-Arabinose; Alpha-L-Arabinan (3 subunits); L Arabinitol; Acetaldehyde; N-Acetylneuraminate; Phosphate; Riboflavin; Ammonium; Adenine; Agmatine; L-Malate; D-Alanyl-D-alanine; L-Cysteine; D-Alanine; Glycine; L-Arginine; Cys-Gly; Maltose; Maltotriose; Amylose (n=300 repeat units, alpha-1,4-glc); N-Acetyl-D-glucosamine(anhydrous)N-Acetylmuramic acid; D Arabinose; Fe3+; L-Lysine; Potassium; L-Proline; Cellobiose; R R 2 3 Butanediol; Benzoate; Calcium; 1,5-Diaminopentane; Citrate; Magnesium; Mn2+; Co2+; Zinc; Succinate; CO2; Coenzyme A; Cytosine; Cu2+; O2; L-Glutamate; Cytidine; Diacetyl; D-Lactate; Deoxyribose; D-Serine; DTMP; D-Galacturonate; Ethanolamine; Formaldehyde; Fe2+; Enterochelin; Fe-enterobactin; Folate; D-Fructose; Fructoselysine; L-Fucose; Fumarate; D-Galactose; D-Galactonate; Galactitol; Beta-1,3/1,4-glucan (Barley, n=6, Glc beta1->3,4 Glc); Beta-1,3/1,4-glucan (Barley, n=4, Glc beta1->3,4 Glc); Glycerol 3-phosphate; D-Glyceraldehyde; Glycogen (n=1500 repeat units) (glc alpha 1,4/6 glc); Guanine; Hydrogen sulfide; Protoheme; L-Histidine; 4-Hydroxyphenylacetate; Hypoxanthine; Indole 3 acetaldehyde; L-Isoleucine; Myo-Inositol; Alpha L Arabinan; Lactose; L-Lactate; Laminaribiose; L-Lyxose; Maltoheptaose; Maltotetraose; Mannotetraose; Two linked disacharide pentapeptide murein units (uncrosslinked, middle of chain); Two disacharide linked murein units, pentapeptide crosslinked tetrapeptide (A2pm->D-ala) (middle of chain); Two disacharide linked murein units, pentapeptide corsslinked tripeptide (A2pm->A2pm) (middle of chain); Three linked disacharide pentapeptide murein units (uncrosslinked, middle of chain); Three disacharide linked murein units (pentapeptide crosslinked tetrapeptide (A2pm->D-ala) tetrapeptide corsslinked tetrapeptide (A2pm->D-ala)) (middle of chain); Two disacharide linked murein units, tetrapeptide corsslinked tetrapeptide (A2pm->D-ala) (middle of chain); Three disacharide linked murein units (tetrapeptide crosslinked tetrapeptide (A2pm->D-ala) & tetrapeptide corsslinked tetrapeptide (A2pm->D-ala)) (middle of chain); Two linked disacharide pentapeptide and tetrapeptide murein units (uncrosslinked, middle of chain); Two linked disacharide tetrapeptide murein units (uncrosslinked, middle of chain); Two linked disacharide tetrapeptide and tripeptide murein units (uncrosslinked, middle of chain); Two linked disacharide pentapeptide and tripeptide murein units (uncrosslinked, middle of chain); Melibiose; L methionine R oxide; Undecaprenyl-diphospho-N-acetylmuramoyl-(N-acetylglucosamine)-L-ala-D-glu-meso-2,6-diaminopimeloyl-D-ala-D-ala; Undecaprenyl diphosphate; Nitrous oxide; Nitrate; Nitric oxide; Phenylacetic acid; Phthiocerol dimycocerosate A (Mtb); (R)-Pantothenate; Propionate (n-C3:0); D-O-Phosphoserine; Putrescine; Pyridoxine; L-Tryptophan; L-Valine; Raffinose; D-Ribose; L-Rhamnose; Salmochelin-S4-Fe-III; Salmochelin-S4; L Sorbose; Sulfur; Sucrose; Trehalose; Undecaprenyl phosphate; Uracil; Xylan (4 backbone units, 1 glcur side chain); Xylotriose; D-Xylose; Xylobiose.
Boundary reactions, cytosol, leaves the system: 4-Hydroxy-benzyl alcohol; 5'-deoxyribose.